Organism: Zostera marina
Source: MapMan bin assignment (PLAZA 5.0)

Genes assigned to this bin (1):
- Zosma05g31240

MapMan bin: Protein homeostasis > ubiquitin-proteasome system > 26S proteasome > 19S regulatory particle > non-ATPase components > regulatory component RPN9
Identifier: 19.2.5.2.2.8
Parent bin: Protein homeostasis > ubiquitin-proteasome system > 26S proteasome > 19S regulatory particle > non-ATPase components
